Proteasome - Amycolatopsis rhabdoformis
KEGG pathway arhd03050
Organism: Amycolatopsis rhabdoformis (Prokaryotes > Bacteria > Actinomycetota > Amycolatopsis)
Genes are placed on KEGG's reference pathway by orthology. The organism may not use every step.
Only part of this genome's gene assignments is listed here.
Class: Genetic Information Processing > Folding, sorting and degradation

Genes:
  prcA (VSH64_13245): proteasome alpha subunit [K03432; EC 3.4.25.1]
  prcB (VSH64_13250): proteasome beta subunit [K03433; EC 3.4.25.1]
  arc (VSH64_13290): proteasome-associated ATPase [K13527]
